Pathway: Aminobenzoate degradation - Paenibacillus sonchi
KEGG pathway pson00627
Organism: Paenibacillus sonchi (Prokaryotes > Bacteria > Bacilli > Paenibacillus)
Genes are placed on KEGG's reference pathway by orthology. The organism may not use every step.
Class: Metabolism > Xenobiotics biodegradation and metabolism

Reactions
Phenol => 4-Hydroxybenzoate. 4-Hydroxybenzoate <=> Phenol + CO2 (R01238, EC 4.1.1.61). Catalysed by flavin prenyltransferase: JI735_30170; 4-hydroxybenzoate decarboxylase subunit C: JI735_03265.
Benzamide => Benzoate. Benzamide + H2O <=> Benzoate + Ammonia (R05590, EC 3.5.1.4). Catalysed by amidase: JI735_13595, JI735_16210, JI735_16560, JI735_18040, JI735_24395.
3-Hydroxy-5-oxohexanoate => 3-Hydroxy-5-oxohexanoyl-CoA. 3-Hydroxy-5-oxohexanoate + Acetyl-CoA <=> 3-Hydroxy-5-oxohexanoyl-CoA + Acetate (R07832, EC 2.8.3.8). Catalysed by acetate CoA/acetoacetate CoA-transferase alpha subunit: JI735_10840, JI735_13670; acetate CoA/acetoacetate CoA-transferase beta subunit: JI735_10835, JI735_13675.
